Pathway: Cysteine and methionine metabolism - Corvus cornix (hooded crow)
KEGG pathway ccw00270
Organism: Corvus cornix (hooded crow) (Eukaryotes > Animals > Birds > Passeriformes)
Derived from the reference map by orthology, which does not show that the pathway is active here.
Class: Metabolism > Amino acid metabolism

Methionine degradation (module M00035, complete in this genome)
Step 1: L-Methionine => S-Adenosyl-L-methionine. Orthophosphate + Diphosphate + S-Adenosyl-L-methionine <=> ATP + L-Methionine + H2O (R00177, EC 2.5.1.6). Catalysed by S-adenosylmethionine synthetase: MAT1A (104690213), MAT2A (104683174), MAT2B (104693539).
Step 2: S-Adenosyl-L-methionine => S-Adenosyl-L-homocysteine. S-Adenosyl-L-methionine + DNA cytosine <=> S-Adenosyl-L-homocysteine + 5-Methylcytosine in DNA (R04858, EC 2.1.1.37). Catalysed by DNA (cytosine-5)-methyltransferase 3: DNMT3A (104683136); DNA (cytosine-5)-methyltransferase 3B: DNMT3B (104687843).
Step 3: S-Adenosyl-L-homocysteine => L-Homocysteine. S-Adenosyl-L-homocysteine + H2O <=> Adenosine + L-Homocysteine (R00192, EC 3.13.2.1). Catalysed by adenosylhomocysteinase: AHCY (104683778), AHCYL1 (104692437), AHCYL2 (120411897).
Step 4: L-Serine + L-Homocysteine => L-Cystathionine. L-Serine + L-Homocysteine <=> L-Cystathionine + H2O (R01290, EC 4.2.1.22). Catalysed by cystathionine beta-synthase: 104686257, 104686258.

Methionine salvage pathway (module M00034, partly present)
Step 1: L-Methionine => S-Adenosyl-L-methionine. Reaction R00177 (MAT1A, MAT2A, MAT2B), as in step 1 of module M00035.
Step 2: S-Adenosyl-L-methionine => S-Adenosylmethioninamine. S-Adenosyl-L-methionine + H+ <=> S-Adenosylmethioninamine + CO2 (R00178, EC 4.1.1.50). Catalysed by S-adenosylmethionine decarboxylase: AMD1 (104691386).
Step 3: S-Adenosylmethioninamine => 5'-Methylthioadenosine. S-Adenosylmethioninamine + Putrescine <=> 5'-Methylthioadenosine + Spermidine (R01920, EC 2.5.1.16). Catalysed by spermidine synthase: SRM (104693354).
Step 4: 5'-Methylthioadenosine => 5-Methylthio-D-ribose. Reaction R01401. No gene is listed for this step.
Step 5: 5-Methylthio-D-ribose => S-Methyl-5-thio-D-ribose 1-phosphate. Reaction R04143. No gene is listed for this step.
* Alternative to steps 4-5: 5'-Methylthioadenosine => S-Methyl-5-thio-D-ribose 1-phosphate. 5'-Methylthioadenosine + Orthophosphate <=> Adenine + S-Methyl-5-thio-D-ribose 1-phosphate (R01402, EC 2.4.2.28). Catalysed by 5'-methylthioadenosine phosphorylase: MTAP (104689781); purine-nucleoside/S-methyl-5'-thioadenosine phosphorylase / adenosine deaminase: LACC1 (104693158).
Step 6: S-Methyl-5-thio-D-ribose 1-phosphate => S-Methyl-5-thio-D-ribulose 1-phosphate. Reaction R04420. No gene is listed for this step.
Step 7: S-Methyl-5-thio-D-ribulose 1-phosphate => 2,3-Diketo-5-methylthiopentyl-1-phosphate. S-Methyl-5-thio-D-ribulose 1-phosphate <=> 2,3-Diketo-5-methylthiopentyl-1-phosphate + H2O (R07392, EC 4.2.1.109). Catalysed by methylthioribulose-1-phosphate dehydratase: APIP (104688037).
Step 8: 2,3-Diketo-5-methylthiopentyl-1-phosphate => 2-Hydroxy-3-keto-5-methylthiopentenyl-1-phosphate. Reaction R07393. No gene is listed for this step.
Step 9: 2-Hydroxy-3-keto-5-methylthiopentenyl-1-phosphate => 1,2-Dihydroxy-5-(methylthio)pent-1-en-3-one. Reaction R07394. No gene is listed for this step.
* Alternative to steps 8-9: 2,3-Diketo-5-methylthiopentyl-1-phosphate => 1,2-Dihydroxy-5-(methylthio)pent-1-en-3-one. 2,3-Diketo-5-methylthiopentyl-1-phosphate + H2O <=> 1,2-Dihydroxy-5-(methylthio)pent-1-en-3-one + Orthophosphate (R07395, EC 3.1.3.77). Catalysed by enolase-phosphatase E1: ENOPH1 (104697323).
Step 10: 1,2-Dihydroxy-5-(methylthio)pent-1-en-3-one => 4-Methylthio-2-oxobutanoic acid. 1,2-Dihydroxy-5-(methylthio)pent-1-en-3-one + Oxygen <=> 4-Methylthio-2-oxobutanoic acid + Formate (R07364, EC 1.13.11.54). Catalysed by 1,2-dihydroxy-3-keto-5-methylthiopentene dioxygenase: ADI1 (104685463).
Step 11: 4-Methylthio-2-oxobutanoic acid => L-Methionine. 4-Methylthio-2-oxobutanoic acid + L-Glutamate <=> L-Methionine + 2-Oxoglutarate (R07396, EC 2.6.1.5). Catalysed by tyrosine aminotransferase: TAT (104691865).

Further reactions
* L-Cystathionine => L-Homocysteine. L-Cystathionine + H2O <=> L-Homocysteine + Ammonia + Pyruvate (R01286, EC 4.4.1.13). Catalysed by kynurenine---oxoglutarate transaminase / cysteine-S-conjugate beta-lyase / glutamine---phenylpyruvate transaminase: KYAT1 (104688281), KYAT3 (104695321).
* L-Homocysteine => L-Methionine. 5-Methyltetrahydrofolate + L-Homocysteine <=> Tetrahydrofolate + L-Methionine (R00946, EC 2.1.1.13). Catalysed by 5-methyltetrahydrofolate--homocysteine methyltransferase: MTR (104684279).
* L-Cystathionine <=> L-Cysteine. L-Cystathionine + H2O <=> L-Cysteine + Ammonia + 2-Oxobutanoate (R01001, EC 4.4.1.1). Catalysed by cystathionine gamma-lyase: CTH (104695486).
* 4-Methylthio-2-oxobutanoic acid => L-Methionine. L-Methionine + H2O + Oxygen <=> 4-Methylthio-2-oxobutanoic acid + Ammonia + Hydrogen peroxide (R00648, EC 1.4.3.2). Catalysed by L-amino-acid oxidase: IL4I1 (120412144).
* S-Adenosyl-L-methionine => S-Adenosyl-L-homocysteine. S-Adenosyl-L-methionine + Glycine <=> S-Adenosyl-L-homocysteine + Sarcosine (R00367, EC 2.1.1.20). Catalysed by glycine N-methyltransferase: GNMT (120411694).
* S-Adenosylmethioninamine => 5'-Methylthioadenosine. S-Adenosylmethioninamine + Spermidine <=> 5'-Methylthioadenosine + Spermine (R02869, EC 2.5.1.22). Catalysed by spermine synthase: SMS (104686193).
* 1,2-Dihydroxy-5-(methylthio)pent-1-en-3-one => 3-(Methylthio)propanoate. 1,2-Dihydroxy-5-(methylthio)pent-1-en-3-one + Oxygen <=> 3-(Methylthio)propanoate + Formate + CO (R07363, EC 1.13.11.53). Catalysed by 1,2-dihydroxy-3-keto-5-methylthiopentene dioxygenase: ADI1.
* L-Homocysteine => L-Methionine. Betaine + L-Homocysteine <=> N,N-Dimethylglycine + L-Methionine (R02821, EC 2.1.1.5). Catalysed by betaine-homocysteine S-methyltransferase: 104695711.
* 2-Oxobutanoate <=> (S)-2-Aminobutanoate. (S)-2-Aminobutanoate + 2-Oxoglutarate <=> 2-Oxobutanoate + L-Glutamate (R10991, EC 2.6.1.42). Catalysed by branched-chain amino acid aminotransferase: BCAT1 (104692285).
* (S)-2-Aminobutanoate => gamma-L-Glutamyl-L-2-aminobutyrate. ATP + L-Glutamate + (S)-2-Aminobutanoate <=> ADP + Orthophosphate + gamma-L-Glutamyl-L-2-aminobutyrate (R10993, EC 6.3.2.2). Catalysed by glutamate---cysteine ligase catalytic subunit: GCLC (104693503); glutamate---cysteine ligase regulatory subunit: GCLM (104695351).
* gamma-L-Glutamyl-L-2-aminobutyrate => Ophthalmate. ATP + gamma-L-Glutamyl-L-2-aminobutyrate + Glycine <=> ADP + Orthophosphate + Ophthalmate (R10994, EC 6.3.2.3). Catalysed by glutathione synthase: GSS (104687897).
* 2-Oxobutanoate <=> (S)-2-Aminobutanoate. L-Alanine + 2-Oxobutanoate <=> Pyruvate + (S)-2-Aminobutanoate (R10992, EC 2.6.1.44). Catalysed by alanine-glyoxylate transaminase / (R)-3-amino-2-methylpropionate-pyruvate transaminase: AGXT2 (104686756).
* L-Cysteine <=> Pyruvate. L-Cysteine + H2O <=> Hydrogen sulfide + Pyruvate + Ammonia (R00782, EC 4.4.1.1, 4.4.1.13). Catalysed by kynurenine---oxoglutarate transaminase / cysteine-S-conjugate beta-lyase / glutamine---phenylpyruvate transaminase: KYAT1, KYAT3; cystathionine gamma-lyase: CTH.
* L-Cysteine => 3-Sulfino-L-alanine. L-Cysteine + Oxygen <=> 3-Sulfino-L-alanine (R00893, EC 1.13.11.20). Catalysed by cysteine dioxygenase: CDO1 (104690494).
* 3-Sulfino-L-alanine => 3-Sulfinylpyruvate. 3-Sulfino-L-alanine + 2-Oxoglutarate <=> 3-Sulfinylpyruvate + L-Glutamate (R02619, EC 2.6.1.1). Catalysed by aspartate aminotransferase, cytoplasmic: GOT1 (104697906); aspartate aminotransferase, mitochondrial: GOT2 (104687524).
* Mercaptopyruvate => 3-Mercaptolactate. 3-Mercaptolactate + NAD+ <=> Mercaptopyruvate + NADH + H+ (R03104, EC 1.1.1.27). Catalysed by L-lactate dehydrogenase: 104685708, LDHB (104696142).
* Mercaptopyruvate => Pyruvate. Mercaptopyruvate + Thioredoxin <=> Hydrogen sulfide + Pyruvate + Thioredoxin disulfide (R03105, EC 2.8.1.2). Catalysed by thiosulfate/3-mercaptopyruvate sulfurtransferase: MPST (104696290), 120411875.
* L-Cysteine <=> Mercaptopyruvate. L-Cysteine + 2-Oxoglutarate <=> Mercaptopyruvate + Glutamate (R00896, EC 2.6.1.1). Catalysed by aspartate aminotransferase, cytoplasmic: GOT1; aspartate aminotransferase, mitochondrial: GOT2.
* L-Cysteate <=> 3-Sulfopyruvate. L-Cysteate + 2-Oxoglutarate <=> 3-Sulfopyruvate + L-Glutamate (R02433, EC 2.6.1.1). Catalysed by aspartate aminotransferase, cytoplasmic: GOT1; aspartate aminotransferase, mitochondrial: GOT2.
* L-Cystine => Thiocysteine. L-Cystine + H2O <=> Pyruvate + Ammonia + Thiocysteine (R02408, EC 4.4.1.1, 4.4.1.13). Catalysed by kynurenine---oxoglutarate transaminase / cysteine-S-conjugate beta-lyase / glutamine---phenylpyruvate transaminase: KYAT1, KYAT3; cystathionine gamma-lyase: CTH.
* L-Serine => Dehydroalanine. L-Serine <=> Dehydroalanine + H2O (R00590, EC 4.3.1.17). Catalysed by L-serine/L-threonine ammonia-lyase: SDSL (104695004).
* O-Phospho-L-serine <=> 3-Phosphonooxypyruvate. O-Phospho-L-serine + 2-Oxoglutarate <=> 3-Phosphonooxypyruvate + L-Glutamate (R04173, EC 2.6.1.52). Catalysed by phosphoserine aminotransferase: PSAT1 (104691991).
* 3-Phosphonooxypyruvate <=> 3-Phospho-D-glycerate. 3-Phospho-D-glycerate + NAD+ <=> 3-Phosphonooxypyruvate + NADH + H+ (R01513, EC 1.1.1.95). Catalysed by D-3-phosphoglycerate dehydrogenase / 2-oxoglutarate reductase: PHGDH (104695603).
* (2R)-3-Sulfolactate <=> 3-Sulfopyruvate. (2R)-3-Sulfolactate + NAD+ <=> 3-Sulfopyruvate + NADH + H+ (R07136, EC 1.1.1.37). Catalysed by malate dehydrogenase: MDH1 (104696612); malate dehydrogenase: MDH2 (104691227).

Modules complete in this genome
* Methionine degradation (M00035)
* Cysteine biosynthesis, homocysteine + serine => cysteine (M00338)
